A KEGG organism pathway
Organism: Ceratina calcarata (carpenter bee) (Eukaryotes > Animals > Insects > Hymenoptera)
Projected from a reference pathway through KEGG orthologs, so not all of it need apply to this organism.

Genes:
  Rpn3 (108626766): probable 26S proteasome non-ATPase regulatory subunit 3 [K03033]
  108624807: 26S proteasome non-ATPase regulatory subunit 9 [K06693]
  Rpn5 (108622247): 26S proteasome non-ATPase regulatory subunit 12 [K03035]
  Rpn6 (108631116): 26S proteasome non-ATPase regulatory subunit 11 [K03036]
  108626171: 26S proteasome non-ATPase regulatory subunit 6 [K03037]
  Rpn7 (108627247): 26S proteasome non-ATPase regulatory subunit 6 [K03037]
  Rpn8 (108622101): 26S proteasome non-ATPase regulatory subunit 7 [K03038]
  Rpn9 (108630076): 26S proteasome non-ATPase regulatory subunit 13 [K03039]
  Rpn11 (108631125): 26S proteasome non-ATPase regulatory subunit 14 [K03030]
  Rpn12 (108624005): 26S proteasome non-ATPase regulatory subunit 8 [K03031]
  Sem1 (108627420): 26S proteasome complex subunit SEM1 [K10881]
  Rpn10 (108628771): 26S proteasome non-ATPase regulatory subunit 4 [K03029]
  108622293: 26S proteasome non-ATPase regulatory subunit 2-like [K03028]
  Rpn1 (108624046): 26S proteasome non-ATPase regulatory subunit 2 [K03028]
  Rpn2 (108631890): 26S proteasome non-ATPase regulatory subunit 1 [K03032]
  Rpn13 (108627517): proteasomal ubiquitin receptor ADRM1 isoform X1 [K06691]
  Rpt1 (108629138): 26S proteasome regulatory subunit 7 [K03061]
  Rpt2 (108631914): 26S proteasome regulatory subunit 4 isoform X1 [K03062]
  Rpt6 (108631263): 26S proteasome regulatory subunit 8 [K03066]
  Rpt4 (108629859): 26S proteasome regulatory subunit 10B [K03064]
  Rpt5 (108621915): 26S proteasome regulatory subunit 6A-B isoform X1 [K03065]
  Rpt3 (108624988): 26S proteasome regulatory subunit 6B [K03063]
  REG (108631118): proteasome activator complex subunit 3 isoform X1 [K06698]
  108623662: proteasome activator complex subunit 4A-like [K06699]
  108630283: proteasome subunit alpha type-6-like [K02730; EC 3.4.25.1]
  Prosalpha2 (108626812): proteasome subunit alpha type-2 [K02726; EC 3.4.25.1]
  Prosalpha3 (108631736): proteasome subunit alpha type-4 [K02728; EC 3.4.25.1]
  Prosalpha4 (108624661): proteasome subunit alpha type-7 [K02731; EC 3.4.25.1]
  Prosalpha5 (108627007): proteasome subunit alpha type-5 [K02729; EC 3.4.25.1]
  Prosalpha6 (108630447): proteasome subunit alpha type-1-like [K02725; EC 3.4.25.1]
  Prosalpha7 (108622081): proteasome subunit alpha type-3 [K02727; EC 3.4.25.1]
  108624846: proteasome subunit beta type-6-like [K02738; EC 3.4.25.1]
  Prosbeta1 (108624853): proteasome subunit beta type-6-like [K02738; EC 3.4.25.1]
  Prosbeta2 (108629386): proteasome subunit beta type-7 [K02739; EC 3.4.25.1]
  Prosbeta3 (108622242): proteasome subunit beta type-3 [K02735; EC 3.4.25.1]
  108623533: proteasome subunit beta type-2-like [K02734; EC 3.4.25.1]
  Prosbeta5 (108624173): proteasome subunit beta type-5 [K02737; EC 3.4.25.1]
  Prosbeta6 (108628080): proteasome subunit beta type-1 [K02732; EC 3.4.25.1]
  Prosbeta7 (108629786): proteasome subunit beta type-4 [K02736; EC 3.4.25.1]
  PI31 (108626127): proteasome inhibitor PI31 subunit [K06700]
  Pomp (108622452): proteasome maturation protein [K11599]

This pathway is Proteasome - Ceratina calcarata (carpenter bee).
KEGG pathway ccal03050
Class: Genetic Information Processing > Folding, sorting and degradation
